One subsystem of EMBL GEMs Caloramator proteoclasticus DSM 10124, a genome-scale metabolic model of Caloramator proteoclasticus DSM 10124: 74 reactions and 55 genes.
The model file names no subsystems; reactions are grouped by the subsystem or pathway that their identifiers have in BiGG, VMH, KEGG or MetaCyc, so a group may be only a fragment of its pathway.

- Chorismate + L-Glutamine => 4-amino-4-deoxychorismate + L-Glutamate in the cytosol. 4-amino-4-deoxychorismate synthase (EC 2.6.1.85), encoded by WP_073247791.1 and WP_073247792.1.
- 4-amino-4-deoxychorismate => 4-Aminobenzoate + H+ + Pyruvate in the cytosol. 4-aminobenzoate synthase (EC 4.1.3.38), encoded by WP_073247793.1 or WP_073248068.1.
- Glyceraldehyde 3-phosphate + H+ + Pyruvate => CO2 + 1-deoxy-D-xylulose 5-phosphate in the cytosol. 1-deoxy-D-xylulose 5-phosphate synthase (EC 2.2.1.7), encoded by WP_073248911.1.
- 1-deoxy-D-xylulose 5-phosphate + H+ + NADPH => 2-C-methyl-D-erythritol 4-phosphate + NADP+ in the cytosol. 1-deoxy-D-xylulose reductoisomerase (EC 1.1.1.267), encoded by WP_073247618.1.
- 2-C-methyl-D-erythritol 4-phosphate + CTP + H+ => 4-(cytidine 5'-diphospho)-2-C-methyl-D-erythritol + Diphosphate in the cytosol. 2-C-methyl-D-erythritol 4-phosphate cytidylyltransferase (EC 2.7.7.60), encoded by WP_084106535.1.
- 4-(cytidine 5'-diphospho)-2-C-methyl-D-erythritol + ATP => 2-phospho-4-(cytidine 5'-diphospho)-2-C-methyl-D-erythritol + ADP + H+ in the cytosol. 4-(cytidine 5'-diphospho)-2-C-methyl-D-erythritol kinase (EC 2.7.1.148), encoded by WP_073247956.1.
- 2-phospho-4-(cytidine 5'-diphospho)-2-C-methyl-D-erythritol => 2-C-methyl-D-erythritol 2,4-cyclodiphosphate + CMP in the cytosol. 2-C-methyl-D-erythritol 2,4-cyclodiphosphate synthase (EC 4.6.1.12), encoded by WP_027308834.1.
- 2-C-methyl-D-erythritol 2,4-cyclodiphosphate + NADH => 1-hydroxy-2-methyl-2-(E)-butenyl 4-diphosphate + H2O + NAD+ in the cytosol. 2C-methyl-D-erythritol 2,4 cyclodiphosphate dehydratase, encoded by WP_073247620.1.
- H+ + 1-hydroxy-2-methyl-2-(E)-butenyl 4-diphosphate + NADH => Dimethylallyl diphosphate + H2O + NAD+ in the cytosol. 1-hydroxy-2-methyl-2-(E)-butenyl 4-diphosphate reductase (dmpp) (EC 1.17.1.2), encoded by WP_027308233.1.
- Dimethylallyl diphosphate + Isopentenyl diphosphate => Geranyl diphosphate + Diphosphate in the cytosol. Dimethylallyltranstransferase (EC 2.5.1.1), encoded by WP_073248915.1.
- Geranyl diphosphate + Isopentenyl diphosphate => Farnesyl diphosphate + Diphosphate in the cytosol. Geranyltranstransferase (EC 2.5.1.10), encoded by WP_073248915.1.
- Farnesyl diphosphate + 5 Isopentenyl diphosphate => All-trans-Octaprenyl diphosphate + 5 Diphosphate in the cytosol. Octaprenyl pyrophosphate synthase (EC 2.5.1.90), no gene assigned.
- 1,4-Dihydroxy-2-naphthoate + All-trans-Octaprenyl diphosphate => 2-Demethylmenaquinone 8 + CO2 + H+ + Diphosphate in the cytosol. 1,4-dihydroxy-2-naphthoate octaprenyltransferase, no gene assigned.
- 2-Demethylmenaquinone 8 + S-Adenosyl-L-methionine => S-Adenosyl-L-homocysteine + H+ + Menaquinone 8 in the cytosol. S-adenosylmethione:2-demethylmenaquinone methyltransferase, encoded by WP_073248767.1.
- L-Aspartate + Menaquinone 8 => H+ + Iminoaspartate + Menaquinol 8 in the cytosol. L-aspartate oxidase, no gene assigned.
- Dihydroxyacetone phosphate + Iminoaspartate => 2 H2O + Phosphate + Quinolinate in the cytosol. Quinolinate synthase (EC 2.5.1.72), encoded by WP_073248872.1.
- 2 H+ + 5-Phospho-alpha-D-ribose 1-diphosphate + Quinolinate => CO2 + Nicotinate D-ribonucleotide + Diphosphate in the cytosol. Nicotinate-nucleotide diphosphorylase (carboxylating) (EC 2.4.2.19), encoded by WP_073248870.1.
- 4-Hydroxybenzoate + All-trans-Octaprenyl diphosphate => 3-Octaprenyl-4-hydroxybenzoate + Diphosphate in the cytosol. Hydroxybenzoate octaprenyltransferase (EC 2.5.1.39), no gene assigned.
- 3-Octaprenyl-4-hydroxybenzoate + H+ => 2-Octaprenylphenol + CO2 in the cytosol. Octaprenyl-hydroxybenzoate decarboxylase (EC 4.1.1.98), no gene assigned.
- 2-Octaprenylphenol + 0.5 O2 => 2-Octaprenyl-6-hydroxyphenol in the cytosol. 2-Octaprenylphenol hydroxylase, encoded by WP_073250307.1.
- Farnesyl diphosphate + 8 Isopentenyl diphosphate => 8 Diphosphate + Undecaprenyl diphosphate in the cytosol. Undecaprenyl diphosphate synthase (EC 2.5.1, 2.5.1.31, 2.5.1.), encoded by WP_027307466.1.
- H+ + 1-hydroxy-2-methyl-2-(E)-butenyl 4-diphosphate + NADH => H2O + Isopentenyl diphosphate + NAD+ in the cytosol. 1-hydroxy-2-methyl-2-(E)-butenyl 4-diphosphate reductase (ipdp) (EC 1.17.1.2), encoded by WP_027308233.1.
- ATP + L-Cysteine + 1-deoxy-D-xylulose 5-phosphate + L-Tyrosine => 4-Methyl-5-(2-phosphoethyl)-thiazole + L-Alanine + AMP + CO2 + H+ + H2O + Diphosphate + 4-Hydroxy-benzyl alcohol in the cytosol. Thiazole phosphate synthesis, encoded by WP_073249715.1.
- 2-Methyl-4-amino-5-hydroxymethylpyrimidine diphosphate + 4-Methyl-5-(2-phosphoethyl)-thiazole + H+ => Diphosphate + Thiamin monophosphate in the cytosol. Thiamine-phosphate diphosphorylase (EC 2.5.1.3), no gene assigned.
- ATP + Thiamin monophosphate => ADP + Thiamine diphosphate in the cytosol. Thiamine-phosphate kinase (EC 2.7.4.16), no gene assigned.
- L-Alanine + Pyridoxal 5'-phosphate => Pyridoxamine 5'-phosphate + Pyruvate in the cytosol. Alanine transaminase, no gene assigned.
- H2O + O2 + Pyridoxamine 5'-phosphate => Hydrogen peroxide + Ammonium + Pyridoxal 5'-phosphate in the cytosol. Pyridoxamine 5'-phosphate oxidase (EC 1.4.3.5), encoded by WP_073249087.1.
- ATP + Dihydropteroate + L-Glutamate => ADP + 7,8-Dihydrofolate + H+ + Phosphate in the cytosol. Dihydrofolate synthase (EC 6.3.2.17), encoded by WP_073249195.1.
- 7,8-Dihydrofolate + H+ + NADPH <=> NADP+ + 5,6,7,8-Tetrahydrofolate in the cytosol. Dihydrofolate reductase (EC 1.5.1.3), no gene assigned.
- ATP + L-Glutamate + TRNA (Glu) => AMP + L-Glutamyl-tRNA(Glu) + Diphosphate in the cytosol. Glutamyl-tRNA synthetase (EC 6.1.1.24), encoded by WP_027308830.1 or WP_073248303.1.
- L-Glutamyl-tRNA(Glu) + H+ + NADPH => L-Glutamate 1-semialdehyde + NADP+ + TRNA (Glu) in the cytosol. Glutamyl-tRNA reductase (EC 1.2.1.70), encoded by WP_027307923.1.
- L-Glutamate 1-semialdehyde <=> 5-Amino-4-oxopentanoate in the cytosol. Glutamate-1-semialdehyde aminotransferase (EC 5.4.3.8), encoded by WP_073247586.1.
- 2 5-Amino-4-oxopentanoate => H+ + 2 H2O + Porphobilinogen in the cytosol. Porphobilinogen synthase (EC 4.2.1.24), encoded by WP_073247585.1.
- H2O + 4 Porphobilinogen => Hydroxymethylbilane + 4 Ammonium in the cytosol. Hydroxymethylbilane synthase (EC 4.3.1.8), encoded by WP_027307921.1.
- Hydroxymethylbilane => H2O + Uroporphyrinogen III in the cytosol. Uroporphyrinogen-III synthase (EC 4.2.1.75), encoded by WP_073247584.1.
- 2 S-Adenosyl-L-methionine + Uroporphyrinogen III => 2 S-Adenosyl-L-homocysteine + Dihydrosirohydrochlorin + H+ in the cytosol. Uroporphyrinogen methyltransferase (EC 2.1.1.107), encoded by WP_073247584.1.
- Dihydrosirohydrochlorin + NAD+ => H+ + NADH + Sirohydrochlorin in the cytosol. Sirohydrochlorin dehydrogenase (NAD) (EC 1.3.1.76), encoded by WP_073247583.1.
- Fe2+ + Sirohydrochlorin => 3 H+ + Siroheme in the cytosol. Sirohydrochlorin ferrochelatase (EC 4.99.1.4), encoded by WP_073247583.1.
- 5-amino-1-(5-phospho-D-ribosyl)imidazole + H2O => 4-Amino-2-methyl-5-phosphomethylpyrimidine + 2 Formate + 4 H+ in the cytosol. 4-amino-2-methyl-5-phosphomethylpyrimidine synthetase, no gene assigned.
- 4-Amino-2-methyl-5-phosphomethylpyrimidine + ATP => 2-Methyl-4-amino-5-hydroxymethylpyrimidine diphosphate + ADP in the cytosol. Phosphomethylpyrimidine kinase (EC 2.7.4.7), no gene assigned.
- 2-Methyl-4-amino-5-hydroxymethylpyrimidine diphosphate + H2O => 4-Amino-2-methyl-5-phosphomethylpyrimidine + H+ + Phosphate in the cytosol. 2-Methyl-4-amino-5-hydroxymethylpyrimidine diphosphatase, encoded by WP_073250068.1.
- L-Cysteine + Dethiobiotin => L-Alanine + Biotin + 2 H+ in the cytosol. Biotin synthase (ala-L producing), no gene assigned.
- Dethiobiotin + 2 Sulfur <=> Biotin + Hydrogen sulfide in the cytosol. Biotin synthase (EC 2.8.1.6), encoded by WP_073249717.1.
- GTP + H2O => Cyclic pyranopterin monophosphate + Diphosphate in the cytosol. Cyclic pyranopterin monophosphate synthase (EC 4.1.99.18), no gene assigned.
- Cyclic pyranopterin monophosphate + Cu2+ + 2 MoaD Protein with thiocarboxylate => 5 H+ + 2 MoaD Protein with carboxylate + Molybdopterin in the cytosol. Molybdopterin synthase, encoded by WP_073249536.1 and WP_073249595.1.
- ATP + H+ + MoaD Protein with carboxylate => MoaD Protein with bound AMP + Diphosphate in the cytosol. Molybdopterin synthase sulfurylase, encoded by WP_073248434.1.
- IscS with bound sulfur + MoaD Protein with bound AMP + NADH => AMP + IscS sulfur acceptor protein + MoaD Protein with thiocarboxylate + NAD+ in the cytosol. MoaD sulfuration (nadh, assumed), encoded by WP_073248061.1 and WP_073249536.1.
- L-Cysteine + IscS sulfur acceptor protein => L-Alanine + IscS with bound sulfur in the cytosol. ISC Cysteine desulfuration, encoded by WP_073248061.1.
- ATP + H+ + Molybdopterin => Adenylated molybdopterin + Diphosphate in the cytosol. Molybdopterin adenylyltransferase (EC 2.7.7.75), encoded by WP_027307708.1.
- Molybdenum cofactor + Adenylated molybdopterin => AMP + Bis-molybdenum cofactor + Cu2+ in the cytosol. Bis-molybdenum cofactor synthase, encoded by WP_073249591.1 or WP_084106738.1.
- Bis-molybdenum cofactor + GTP + H+ => Bis-molybdopterin mono-guanine dinucleotide + Diphosphate in the cytosol. Bis-molybdopterin guanine dinucleotide synthase (single GDP), encoded by WP_084106543.1.
- Bis-molybdopterin mono-guanine dinucleotide + GTP + H+ => Bis-molybdopterin guanine dinucleotide + Diphosphate in the cytosol. Bis-molybdopterin guanine dinucleotide synthase, encoded by WP_084106543.1.
- 2 H+ + Molybdate + Adenylated molybdopterin => AMP + Cu2+ + H2O + Molybdenum cofactor in the cytosol. Molybdenum cofactor synthase, encoded by WP_073249591.1 or WP_084106738.1.
- H+ + O-Succinylbenzoyl-CoA => 1,4-dihydroxy-2-napthoyl-CoA + H2O in the cytosol. 1,4-dihydroxy-2-napthoyl-CoA synthase, no gene assigned.
- 1,4-dihydroxy-2-napthoyl-CoA + H2O => CoA + 1,4-Dihydroxy-2-naphthoate + H+ in the cytosol. 1,4-dihydroxy-2-napthoyl-CoA thioesterase, encoded by WP_027309232.1.
- Oxidized glutathione + H+ + NADPH <=> 2 Reduced glutathione + NADP+ in the cytosol. Glutathione oxidoreductase (EC 1.8.1.7), no gene assigned.
- GTP + H2O => 2-Amino-4-hydroxy-6-(erythro-1,2,3-trihydroxypropyl)dihydropteridine triphosphate + Formate + H+ in the cytosol. GTP cyclohydrolase I (EC 3.5.4.16), encoded by WP_027308099.1.
- 2-Amino-4-hydroxy-6-(erythro-1,2,3-trihydroxypropyl)dihydropteridine triphosphate + H2O => Dihydroneopterin monophosphate + H+ + Diphosphate in the cytosol. Dihydroneopterin triphosphate pyrophosphatase (EC 3.6.1.67), encoded by WP_027307699.1 or WP_073249371.1.
- Dihydroneopterin monophosphate + H2O => Dihydroneopterin + Phosphate in the cytosol. Dihydroneopterin monophosphate dephosphorylase (EC 3.6.1.-), encoded by WP_073249371.1.
- ATP + GTP => AMP + Guanosine 3'-diphosphate 5'-triphosphate + H+ in the cytosol. GTP diphosphokinase (EC 2.7.6.5), encoded by WP_027308769.1 or WP_073248450.1.
- Guanosine 3'-diphosphate 5'-triphosphate + H2O => GTP + Diphosphate in the cytosol. Guanosine 3'-diphosphate 5'-triphosphate 3'-diphosphatase (EC 3.1.7.2), no gene assigned.
- H2O + NAD+ => AMP + 2 H+ + NMN in the cytosol. NAD diphosphatase (EC 3.6.1.9), encoded by WP_073248179.1.
- ATP + H+ + NMN => NAD+ + Diphosphate in the cytosol. Nicotinamide-nucleotide adenylyltransferase (EC 2.7.7.18), encoded by WP_073247763.1.
- ATP + NAD+ => ADP + H+ + NADP+ in the cytosol. NAD kinase (EC 2.7.1.23), encoded by WP_073248907.1.
- H2O + NAD+ => ADPribose + H+ + Nicotinamide in the cytosol. NAD nucleosidase (EC 3.5.1.-), no gene assigned.
- ATP + Deamino-NAD+ + Ammonium => AMP + H+ + NAD+ + Diphosphate in the cytosol. NAD synthase (nh3) (EC 6.3.1.5), encoded by WP_073247849.1.
- ATP + (R)-Pantothenate => D-4'-Phosphopantothenate + ADP + H+ in the cytosol. Pantothenate kinase (EC 2.7.1.33), encoded by WP_027308303.1 or WP_027309048.1.
- D-4'-Phosphopantothenate + CTP + L-Cysteine => N-((R)-4-Phosphopantothenoyl)-L-cysteine + CMP + H+ + Diphosphate in the cytosol. Phosphopantothenate-cysteine ligase (EC 6.3.2.5), encoded by WP_073249748.1.
- N-((R)-4-Phosphopantothenoyl)-L-cysteine + H+ => CO2 + Pantetheine 4'-phosphate in the cytosol. Phosphopantothenoylcysteine decarboxylase (EC 4.1.1.36), encoded by WP_073249748.1.
- ATP + H+ + Pantetheine 4'-phosphate => Dephospho-CoA + Diphosphate in the cytosol. Pantetheine-phosphate adenylyltransferase (EC 2.7.7.3), encoded by WP_027307430.1.
- ATP + Dephospho-CoA => ADP + CoA + H+ in the cytosol. Dephospho-CoA kinase (EC 2.7.1.24), encoded by WP_073247747.1.
- ATP + Riboflavin => ADP + FMN + H+ in the cytosol. Riboflavin kinase (EC 2.7.1.26), encoded by WP_027307481.1.
- ATP + FMN + H+ => FAD + Diphosphate in the cytosol. FMN adenylyltransferase (EC 2.7.7.2), encoded by WP_027307481.1.
- ATP + N Ribosylnicotinamide C11H15N2O5 => ADP + H+ + NMN in the cytosol. Ribosylnicotinamide kinase (EC 2.7.1.22), encoded by WP_073247996.1.

Subsystem: Cofactor and Prosthetic Group Biosynthesis